# Protein translocation > mitochondrion > outer mitochondrion membrane TOM translocation system > component Tom5

Organism: Oryza sativa Kitaake
Source: MapMan bin assignment (PLAZA 5.0)

Genes assigned to this bin (2):
- OsKitaake03g250400
- OsKitaake12g186500

Identifier: 23.2.1.1
Parent bin: Protein translocation > mitochondrion > outer mitochondrion membrane TOM translocation system
